L-arginine biosynthesis in Methylacidimicrobium cyclopophantes

Class: Amino-acid biosynthesis. Proteins placed by automatic annotation (unreviewed entries).

Sub-pathway: N(2)-acetyl-L-ornithine from L-glutamate
Step 1 of 4: amino-acid N-acetyltransferase (EC 2.3.1.1). Genes: argAB (MAMC_01530, A0A5E6MMF6)
  L-glutamate + acetyl-CoA = N-acetyl-L-glutamate + CoA + H(+) [RHEA:24292]
Step 1 of 4: amino-acid N-acetyltransferase (EC 2.3.1.1); glutamate N-acetyltransferase (EC 2.3.1.35). Genes: argJ (MAMC_00574, A0A5E6MCE1)
  L-glutamate + acetyl-CoA = N-acetyl-L-glutamate + CoA + H(+) [RHEA:24292]
  N(2)-acetyl-L-ornithine + L-glutamate = N-acetyl-L-glutamate + L-ornithine [RHEA:15349]
Step 2 of 4: acetylglutamate kinase (EC 2.7.2.8). Genes: argB (MAMC_00575, A0A5E6MIW6)
  N-acetyl-L-glutamate + ATP = N-acetyl-L-glutamyl 5-phosphate + ADP [RHEA:14629]
Step 3 of 4: N-acetyl-gamma-glutamyl-phosphate reductase (EC 1.2.1.38). Genes: argC (MAMC_00573, A0A5E6M7B9)
  N-acetyl-L-glutamate 5-semialdehyde + phosphate + NADP(+) = N-acetyl-L-glutamyl 5-phosphate + NADPH + H(+) [RHEA:21588]

Sub-pathway: carbamoyl phosphate from bicarbonate
Step 1 of 1: carbamoyl-phosphate synthase (glutamine-hydrolyzing) (EC 6.3.5.5). Genes: carA (MAMC_02139, A0A5E6MG21)
  hydrogencarbonate + L-glutamine + 2 ATP + H2O = carbamoyl phosphate + L-glutamate + 2 ADP + phosphate + 2 H(+) [RHEA:18633]
  L-glutamine + H2O = L-glutamate + NH4(+) [RHEA:15889]

Sub-pathway: L-arginine from L-ornithine and carbamoyl phosphate
Step 2 of 3: argininosuccinate synthase (EC 6.3.4.5). Genes: argG (MAMC_01544, A0A5E6MPD5)
  L-citrulline + L-aspartate + ATP = 2-(N(omega)-L-arginino)succinate + AMP + diphosphate + H(+) [RHEA:10932]
Step 3 of 3: argininosuccinate lyase (EC 4.3.2.1). Genes: argH (MAMC_00413, A0A5E6M736)
  2-(N(omega)-L-arginino)succinate = fumarate + L-arginine [RHEA:24020]
